Organism: Desulfobaculum xiamenense. Proteins placed by automatic annotation (unreviewed entries).

Sub-pathway: IMP from hypoxanthine
Step 1 of 1: hypoxanthine phosphoribosyltransferase (EC 2.4.2.8). Genes: GGQ74_000576 (A0A846QDZ0)
  IMP + diphosphate = hypoxanthine + 5-phospho-alpha-D-ribose 1-diphosphate [RHEA:17973]
  GMP + diphosphate = guanine + 5-phospho-alpha-D-ribose 1-diphosphate [RHEA:25424]

Pathway: IMP biosynthesis via salvage pathway (purine metabolism) in Desulfobaculum xiamenense.
